A KEGG organism pathway
Organism: Sporomusa carbonis (Prokaryotes > Bacteria > other Bacillota > Sporomusa)
Projected from a reference pathway through KEGG orthologs, so not all of it need apply to this organism.

Reaction sequence 1
1. L-Glutamate => N-Acetyl-L-glutamate. Acetyl-CoA + L-Glutamate <=> CoA + N-Acetyl-L-glutamate (R00259, EC 2.3.1.1). Catalysed by amino-acid N-acetyltransferase: argA (SCACP_23060); glutamate N-acetyltransferase / amino-acid N-acetyltransferase: argJ (SCACP_04700); N-acetylglutamate synthase: ypeA (SCACP_24300).
2. N-Acetyl-L-glutamate => N-Acetyl-L-glutamate 5-phosphate. ATP + N-Acetyl-L-glutamate <=> ADP + N-Acetyl-L-glutamate 5-phosphate (R02649, EC 2.7.2.8). Catalysed by acetylglutamate kinase: argB (SCACP_04710).
3. N-Acetyl-L-glutamate 5-phosphate => N-Acetyl-L-glutamate 5-semialdehyde. N-Acetyl-L-glutamate 5-semialdehyde + Orthophosphate + NADP+ <=> N-Acetyl-L-glutamate 5-phosphate + NADPH + H+ (R03443, EC 1.2.1.38). Catalysed by N-acetyl-gamma-glutamyl-phosphate reductase: argC (SCACP_04690).
4. N-Acetyl-L-glutamate 5-semialdehyde => N-Acetylornithine. N-Acetylornithine + 2-Oxoglutarate <=> N-Acetyl-L-glutamate 5-semialdehyde + L-Glutamate (R02283, EC 2.6.1.11). Catalysed by acetylornithine/N-succinyldiaminopimelate aminotransferase: argD_1 (SCACP_04720).
5. N-Acetylornithine => L-Ornithine. N-Acetylornithine + H2O <=> Acetate + L-Ornithine (R00669, EC 3.5.1.16). Catalysed by acetylornithine deacetylase: ylmB (SCACP_08610). Alternatively: N-Acetylornithine + L-Glutamate <=> L-Ornithine + N-Acetyl-L-glutamate (R02282, EC 2.3.1.35). Catalysed by glutamate N-acetyltransferase / amino-acid N-acetyltransferase: argJ.

Reaction sequence 2
1. Carbamoyl phosphate + L-Ornithine => L-Citrulline. Carbamoyl phosphate + L-Ornithine <=> Orthophosphate + L-Citrulline (R01398, EC 2.1.3.3). Catalysed by ornithine carbamoyltransferase: argF (SCACP_04730).
2. L-Citrulline + L-Aspartate => N-(L-Arginino)succinate. ATP + L-Citrulline + L-Aspartate <=> AMP + Diphosphate + N-(L-Arginino)succinate (R01954, EC 6.3.4.5). Catalysed by argininosuccinate synthase: argG (SCACP_04740).
3. N-(L-Arginino)succinate => L-Arginine + Fumarate. N-(L-Arginino)succinate <=> Fumarate + L-Arginine (R01086, EC 4.3.2.1). Catalysed by argininosuccinate lyase: argH (SCACP_04750).

Reaction sequence 3 (genes listed for only part of it)
1. Ammonia => L-Glutamine. ATP + L-Glutamate + Ammonia <=> ADP + Orthophosphate + L-Glutamine (R00253, EC 6.3.1.2). Catalysed by glutamine synthetase: SCACP_20480.
2. L-Glutamine => Carbamoyl phosphate. 2 ATP + L-Glutamine + HCO3- + H2O <=> 2 ADP + Orthophosphate + L-Glutamate + Carbamoyl phosphate (R00575, EC 6.3.5.5). Catalysed by carbamoyl-phosphate synthase large subunit: carB (SCACP_22020); carbamoyl-phosphate synthase small subunit: carA_5 (SCACP_22030).
3. Carbamoyl phosphate => L-Citrulline. Reaction R01398 (argF), as in step 1 of reaction sequence 2.
4. L-Citrulline => N-(L-Arginino)succinate. Reaction R01954 (argG), as in step 2 of reaction sequence 2.
5. N-(L-Arginino)succinate => L-Arginine. Reaction R01086 (argH), as in step 3 of reaction sequence 2.
6. L-Arginine => CO2 + Ammonia. Reaction R13308. No gene is listed for this step.

Further reactions
N-Acetyl-L-citrulline => L-Citrulline. N-Acetyl-L-citrulline + H2O <=> Acetate + L-Citrulline (R09107, EC 3.5.1.16). Catalysed by acetylornithine deacetylase: ylmB.
L-Glutamate <=> Ammonia. L-Glutamate + NAD+ + H2O <=> 2-Oxoglutarate + Ammonia + NADH + H+ (R00243, EC 1.4.1.3). Catalysed by glutamate dehydrogenase (NAD(P)+): gdhA (SCACP_06440).
L-Glutamate <=> Ammonia. L-Glutamate + NADP+ + H2O <=> 2-Oxoglutarate + Ammonia + NADPH + H+ (R00248, EC 1.4.1.3, 1.4.1.4). Catalysed by glutamate dehydrogenase (NAD(P)+): gdhA; glutamate dehydrogenase (NADP+): gdh (SCACP_07200).
L-Glutamine => Ammonia. L-Glutamine + H2O <=> L-Glutamate + Ammonia (R00256, EC 6.3.5.5). Catalysed by carbamoyl-phosphate synthase large subunit: carB; carbamoyl-phosphate synthase small subunit: carA_5.
Urea => Ammonia + HCO3-. Urea + 2 H2O <=> HCO3- + 2 Ammonia (R13420, EC 3.5.1.5). Catalysed by urease subunit alpha: ureC (SCACP_29880); urease subunit beta: ureB (SCACP_29890); urease subunit gamma: ureA (SCACP_29900).

The pathway described above: Arginine biosynthesis - Sporomusa carbonis
KEGG pathway scao00220
Class: Metabolism > Amino acid metabolism

Modules complete in this genome
Ornithine biosynthesis, glutamate => ornithine (M00028)
Arginine biosynthesis, ornithine => arginine (M00844)
